Butanoate metabolism in Tissierella praeacuta DSM 18095

Class: Lipid metabolism. Proteins placed by automatic annotation (unreviewed entries).

Other members. Genes: SAMN02745784_01167 (A0A1M4UMF5), SAMN02745784_02533 (A0A1M4Y648)
